Organism: Zea mays. Proteins placed by automatic annotation (unreviewed entries).

Member: adenylyl-sulfate kinase (EC 2.7.1.25). Genes: B4FBM1
  adenosine 5'-phosphosulfate + ATP = 3'-phosphoadenylyl sulfate + ADP + H(+) [RHEA:24152]

Pathway: sulfate assimilation (sulfur metabolism) in Zea mays.
